AF_7_iNP636_Coleaginosus_ATCC20509 (nhungpham1707/Cutaneo_GEM): genome-scale metabolic model of Cutaneotrichosporon curvatum
File AF_7_iNP636_Coleaginosus_ATCC20509.xml in the GitHub repository nhungpham1707/Cutaneo_GEM.

The model has 1549 reactions, 1373 metabolites and 636 genes. Metabolites by compartment: [cytoplasm] 584, [mitochondrion] 237, [extracellular] 171, [endoplasmic reticulum] 111, [peroxisome] 75, [nucleus] 48, [Golgi] 46, [lipid particle] 41, [vacuole] 30, [cell envelope] 29, [vacuolar membrane] 1.
The model file names no subsystems; reactions are grouped by the subsystem or pathway that their identifiers have in BiGG, VMH, KEGG or MetaCyc, so a group may be only a fragment of its pathway.

Subsystems (reactions, genes):
- Reactions with no subsystem: 809, 434
- Transport: 477, 175
- Exchange and demand reactions: 189, 0
- Glycolysis/gluconeogenesis: 20, 27
- Phospholipid synthesis: 14, 6
- Pentose phosphate pathway: 13, 13
- TCA cycle: 10, 15
- Fatty acid synthesis in cytosol: 6, 5
- TAG synthesis: 4, 4
- Fatty acid desaturation in ER: 3, 1
- Biomass and maintenance functions: 1, 1
- Fatty acid biosynthesis: 1, 0
- Citrate cycle: 1, 1
- Demand: 1, 0

Biomass reaction Biomass_nitrogen_abundant: 59.276 ATP + 0.463 lipid + 1e-06 riboflavin + 1e-06 sulphate + 59.276 H2O + 0.00918 DNA + 0.0788 RNA + 3.016 protein_c + 0.232 carbohydrate_c => 59.276 ADP + biomass + 59.276 phosphate + 59.276 H+

Biomass reaction Biomass_nitrogen_depletion: 59.276 ATP + 1.263 lipid + 1e-06 riboflavin + 1e-06 sulphate + 59.276 H2O + 0.00918 DNA + 0.0788 RNA + 1.587 protein_c + 0.075 carbohydrate_c <=> 59.276 ADP + biomass + 59.276 phosphate + 59.276 H+